K4BUK2
Organism: Solanum lycopersicum

Receptors in cell-cell communication lists:
1. K4D6P9: listed by PlantPhoneDB; from orthologs